Terpenoid backbone biosynthesis in Bacteroides fragilis ERR2230137
Subsystem of AGORA2 Bacteroides fragilis ERR2230137, a genome-scale metabolic model of Bacteroides fragilis ERR2230137, version 2.01. It holds 12 reactions and 8 genes.

1. 1-deoxy-D-xylulose 5-phosphate synthase, EC 4.1.3.37
   Glyceraldehyde 3-phosphate + H+ + Pyruvate => CO2 + 1-deoxy-D-xylulose 5-phosphate  (cytosol)
   Genes: ERR2230137.contigs.RAST.CDS.3199 or ERR2230137.contigs.RAST.CDS.996

2. 1-deoxy-D-xylulose reductoisomerase, reversible, EC 1.1.1.267
   1-deoxy-D-xylulose 5-phosphate + H+ + NADPH <=> 2-C-methyl-D-erythritol 4-phosphate + NADP+  (cytosol)
   Genes: ERR2230137.contigs.RAST.CDS.3602

3. 2-C-methyl-D-erythritol 4-phosphate cytidylyltransferase, EC 2.7.7.60
   2-C-methyl-D-erythritol 4-phosphate + CTP + H+ => 4-(cytidine 5-diphospho)-2-C-methyl-D-erythritol + Diphosphate  (cytosol)
   Genes: ERR2230137.contigs.RAST.CDS.448

4. 4-(cytidine 5-diphospho)-2-C-methyl-D-erythritol kinase, EC 2.7.1.148
   4-(cytidine 5-diphospho)-2-C-methyl-D-erythritol + ATP => 2-phospho-4-(cytidine 5-diphospho)-2-C-methyl-D-erythritol + ADP + H+  (cytosol)
   Genes: ERR2230137.contigs.RAST.CDS.1462

5. 2-C-methyl-D-erythritol 2,4-cyclodiphosphate synthase, EC 4.6.1.12
   2-phospho-4-(cytidine 5-diphospho)-2-C-methyl-D-erythritol => 2-C-methyl-D-erythritol 2,4-cyclodiphosphate + CMP  (cytosol)
   Genes: ERR2230137.contigs.RAST.CDS.4585

6. 2C-methyl-D-erythritol 2,4 cyclodiphosphate dehydratase, EC 1.17.7.1
   2-C-methyl-D-erythritol 2,4-cyclodiphosphate + NADH => 1-hydroxy-2-methyl-2-(E)-butenyl 4-diphosphate + H2O + NAD+  (cytosol)
   Genes: ERR2230137.contigs.RAST.CDS.2227

7. 1-hydroxy-2-methyl-2-(E)-butenyl 4-diphosphate reductase (dmpp), EC 1.17.1.2
   1-hydroxy-2-methyl-2-(E)-butenyl 4-diphosphate + H+ + NADH => Dimethylallyl diphosphate + H2O + NAD+  (cytosol)
   Genes: ERR2230137.contigs.RAST.CDS.3555

8. 4-hydroxy-3-methylbut-2-enyl diphosphate reductase (NADP), reversible, EC 1.17.1.2
   1-hydroxy-2-methyl-2-(E)-butenyl 4-diphosphate + H+ + NADPH <=> Dimethylallyl diphosphate + H2O + NADP+  (cytosol)
   Genes: ERR2230137.contigs.RAST.CDS.3555

9. 1-hydroxy-2-methyl-2-(E)-butenyl 4-diphosphate reductase (ipdp), EC 1.17.1.2
   1-hydroxy-2-methyl-2-(E)-butenyl 4-diphosphate + H+ + NADH => H2O + Isopentenyl diphosphate + NAD+  (cytosol)
   Genes: ERR2230137.contigs.RAST.CDS.3555

10. all-trans-Heptaprenyltransferase, EC 2.5.1.90
   all-trans-Heptaprenyl diphosphate + Isopentenyl diphosphate => all-trans-Octaprenyl diphosphate + Diphosphate  (cytosol)

11. prenyl transferase, EC 2.5.1.30
   Farnesyl diphosphate + 4 Isopentenyl diphosphate => all-trans-Heptaprenyl diphosphate + 4 Diphosphate  (cytosol)

12. isopentenyl-diphosphateNAD(P)+ oxidoreductase, EC 1.17.1.2
   1-hydroxy-2-methyl-2-(E)-butenyl 4-diphosphate + H+ + NADPH => H2O + Isopentenyl diphosphate + NADP+  (cytosol)
   Genes: ERR2230137.contigs.RAST.CDS.3555